Pathway: Biosynthesis of type II polyketide products - Nocardia sputorum
KEGG pathway nspu01057
Organism: Nocardia sputorum (Prokaryotes > Bacteria > Actinomycetota > Nocardia)
Genes are placed on KEGG's reference pathway by orthology. The organism may not use every step.
Class: Metabolism > Metabolism of terpenoids and polyketides

[Reactions]
  (S)-Hemiketal => (S)-DNPA. (S)-Hemiketal <=> (S)-DNPA + H2O (R09308, EC 4.2.1.-). Catalysed by actinorhodin biosynthesis protein ActVIA: IFM12276_10980.
  7,9,12-Octaketide intermediate 3 => Octaketide bicyclic intermediate. 7,9,12-Octaketide intermediate 3 <=> Octaketide bicyclic intermediate + H2O (R09305, EC 4.-.-.-). Catalysed by cyclase: IFM12276_11060.
